Acinetobacter baumannii XH858

Carbohydrate-active enzymes of this genome, by CAZy family (locus or protein name [GenBank protein]).
Taxonomy ID: 470
Lineage: cellular organisms; Bacteria; Pseudomonadati; Pseudomonadota; Gammaproteobacteria; Moraxellales; Moraxellaceae; Acinetobacter; Acinetobacter calcoaceticus/baumannii complex
Glycoside Hydrolases (GH) in 18 proteins; GlycosylTransferases (GT) in 23 proteins; Carbohydrate Esterases (CE) in 4 proteins; Carbohydrate-Binding Modules (CBM) in 4 proteins

GH3
  AZE33_02535 [AMN00100.1]
GH23
  AZE33_17530 [AMN02925.1]
  AZE33_15755 [AMN02601.1]
  AZE33_15770 [AMN02604.1]
  AZE33_00960 [AMN03406.1]
GH23+CBM50+CBM50+CBM50+CBM50+CBM50+CBM50+CBM50+CBM50
  AZE33_06485 [AMN00838.1]
GH24
  AZE33_12835 [AMN02053.1]
GH25
  AZE33_01005 [AMM99816.1]
GH33
  AZE33_12470 [AMN01984.1]
GH103
  AZE33_14240 [AMN02318.1]
  AZE33_19985 [AMN03379.1]
GH108
  AZE33_06360 [AMN03435.1]
  AZE33_07320 [AMN00996.1]
  AZE33_12385 [AMN01967.1]
  AZE33_11760 [AMN01847.1]
GHnc
  AZE33_15295 [AMN02518.1]
  AZE33_14245 [AMN02319.1]
GT2
  AZE33_15000 [AMN02463.1]
  AZE33_13345 [AMN02146.1]
  AZE33_17135 [AMN02858.1]
  AZE33_15590 [AMN02574.1]
  AZE33_05570 [AMN00664.1]
  AZE33_13760 [AMN02229.1]
GT4
  AZE33_02210 [AMN00038.1]
  AZE33_00355 [AMM99696.1]
  AZE33_02545 [AMN00102.1]
  AZE33_17130 [AMN02857.1]
  AZE33_00335 [AMM99692.1]
GT19
  AZE33_09725 [AMN01463.1]
GT20
  AZE33_04060 [AMN00386.1]
GT25
  AZE33_17120 [AMN02855.1]
GT28
  AZE33_19255 (MurG) [AMN03247.1]
GT30
  AZE33_19110 [AMN03218.1]
GT32
  AZE33_17100 [AMN02851.1]
GT51
  AZE33_05795 [AMN00709.1]
  AZE33_18405 [AMN03092.1]
  AZE33_14055 [AMN02282.1]
GT52
  AZE33_00330 [AMM99691.1]
GT119
  AZE33_14235 [AMN02317.1]
  AZE33_01295 [AMM99872.1]
CE4
  AZE33_13350 [AMN02147.1]
  AZE33_19330 [AMN03262.1]
CE4+GH153
  AZE33_05565 [AMN00663.1]
CE11
  AZE33_19225 [AMN03241.1]
CBM50
  AZE33_00890 [AMM99799.1]
  AZE33_14720 [AMN02408.1]
  AZE33_04145 [AMN00403.1]